# Alanine, aspartate and glutamate metabolism - Tenacibaculum mesophilum
KEGG pathway tmp00250
Organism: Tenacibaculum mesophilum (Prokaryotes > Bacteria > Bacteroidota > Tenacibaculum)
The steps and any description are KEGG's general ones. This genome's genes are matched to them by orthology.
Only part of this genome's gene assignments is listed here.
Class: Metabolism > Amino acid metabolism

Reactions
  L-Glutamate <=> Ammonia + 2-Oxoglutarate. L-Glutamate + NAD+ + H2O <=> 2-Oxoglutarate + Ammonia + NADH + H+ (R00243, EC 1.4.1.2). Catalysed by glutamate dehydrogenase: F9Y86_04415.
  L-Glutamate <=> Ammonia + 2-Oxoglutarate. L-Glutamate + NADP+ + H2O <=> 2-Oxoglutarate + Ammonia + NADPH + H+ (R00248, EC 1.4.1.4). Catalysed by glutamate dehydrogenase (NADP+): F9Y86_06835.
  L-Glutamate => L-Glutamine. ATP + L-Glutamate + Ammonia <=> ADP + Orthophosphate + L-Glutamine (R00253, EC 6.3.1.2). Catalysed by glutamine synthetase: F9Y86_11545, F9Y86_11550.
  L-Glutamine => Ammonia + L-Glutamate. L-Glutamine + H2O <=> L-Glutamate + Ammonia (R00256, EC 3.5.1.2, 6.3.5.5). Catalysed by glutaminase: F9Y86_06245; carbamoyl-phosphate synthase large subunit: carB (F9Y86_14255); carbamoyl-phosphate synthase small subunit: carA (F9Y86_12160).
  L-Glutamine => Carbamoyl phosphate. 2 ATP + L-Glutamine + HCO3- + H2O <=> 2 ADP + Orthophosphate + L-Glutamate + Carbamoyl phosphate (R00575, EC 6.3.5.5). Catalysed by carbamoyl-phosphate synthase large subunit: carB; carbamoyl-phosphate synthase small subunit: carA.
  2-Oxoglutaramate => 2-Oxoglutarate. 2-Oxoglutaramate + H2O <=> 2-Oxoglutarate + Ammonia (R00269, EC 3.5.1.3). Catalysed by omega-amidase: F9Y86_08410.
  L-Glutamine => D-Glucosamine 6-phosphate. L-Glutamine + D-Fructose 6-phosphate <=> L-Glutamate + D-Glucosamine 6-phosphate (R00768, EC 2.6.1.16). Catalysed by glutamine---fructose-6-phosphate transaminase (isomerizing): glmS (F9Y86_06820).
  L-Glutamine => 5-Phosphoribosylamine. 5-Phosphoribosylamine + Diphosphate + L-Glutamate <=> L-Glutamine + 5-Phospho-alpha-D-ribose 1-diphosphate + H2O (R01072, EC 2.4.2.14). Catalysed by amidophosphoribosyltransferase: F9Y86_06355.
  (S)-1-Pyrroline-5-carboxylate <=> L-Glutamate. (S)-1-Pyrroline-5-carboxylate + NAD+ + 2 H2O <=> L-Glutamate + NADH + H+ (R00707, EC 1.2.1.88). Catalysed by 1-pyrroline-5-carboxylate dehydrogenase: pruA (F9Y86_06235).
  (S)-1-Pyrroline-5-carboxylate <=> L-Glutamate. (S)-1-Pyrroline-5-carboxylate + NADP+ + 2 H2O <=> L-Glutamate + NADPH + H+ (R00708, EC 1.2.1.88). Catalysed by 1-pyrroline-5-carboxylate dehydrogenase: pruA.
  Pyruvate => L-Alanine. L-Alanine + NAD+ + H2O <=> Pyruvate + Ammonia + NADH + H+ (R00396, EC 1.4.1.1). Catalysed by alanine dehydrogenase: F9Y86_00100, F9Y86_15225.
  2-Oxosuccinamate => Oxaloacetate. 2-Oxosuccinamate + H2O <=> Oxaloacetate + Ammonia (R00348, EC 3.5.1.3). Catalysed by omega-amidase: F9Y86_08410.
  L-Aspartate <=> Oxaloacetate. L-Aspartate + 2-Oxoglutarate <=> Oxaloacetate + L-Glutamate (R00355, EC 2.6.1.1). Catalysed by aspartate aminotransferase: F9Y86_01495, F9Y86_06285.
  L-Asparagine => L-Aspartate. L-Asparagine + H2O <=> L-Aspartate + Ammonia (R00485, EC 3.5.1.1). Catalysed by L-asparaginase: F9Y86_09585; L-asparaginase / beta-aspartyl-peptidase: F9Y86_07600.
  L-Aspartate <=> D-Aspartate (R00491, EC 5.1.1.13). Catalysed by aspartate racemase: F9Y86_11070.
  L-Aspartate <=> L-Asparagine. ATP + L-Aspartate + L-Glutamine + H2O <=> AMP + Diphosphate + L-Asparagine + L-Glutamate (R00578, EC 6.3.5.4). Catalysed by asparagine synthase (glutamine-hydrolysing): F9Y86_04670, F9Y86_11240.
  L-Aspartate => N6-(1,2-Dicarboxyethyl)-AMP. GTP + IMP + L-Aspartate <=> GDP + Orthophosphate + N6-(1,2-Dicarboxyethyl)-AMP (R01135, EC 6.3.4.4). Catalysed by adenylosuccinate synthase: F9Y86_00885.
  N6-(1,2-Dicarboxyethyl)-AMP => Fumarate. N6-(1,2-Dicarboxyethyl)-AMP <=> Fumarate + AMP (R01083, EC 4.3.2.2). Catalysed by adenylosuccinate lyase: purB (F9Y86_14640).
  L-Aspartate => N-Carbamoyl-L-aspartate. Carbamoyl phosphate + L-Aspartate <=> Orthophosphate + N-Carbamoyl-L-aspartate (R01397, EC 2.1.3.2). Catalysed by aspartate carbamoyltransferase catalytic subunit: F9Y86_01960.
  L-Aspartate => N-(L-Arginino)succinate. ATP + L-Citrulline + L-Aspartate <=> AMP + Diphosphate + N-(L-Arginino)succinate (R01954, EC 6.3.4.5). Catalysed by argininosuccinate synthase: F9Y86_14385.
  N-(L-Arginino)succinate => Fumarate. N-(L-Arginino)succinate <=> Fumarate + L-Arginine (R01086, EC 4.3.2.1). Catalysed by argininosuccinate lyase: argH (F9Y86_14350).
